KDO(2)-lipid A biosynthesis in Gluconobacter kanchanaburiensis NBRC 103587

Class: Glycolipid biosynthesis. Proteins placed by automatic annotation (unreviewed entries).

Other members. Genes: acpP (GKA01_13730, A0A511B6W6)
